Organism: Solanum lycopersicum
Source: MapMan bin assignment (PLAZA 5.0)

Genes assigned to this bin (1):
- LOC101258997 (uncharacterized LOC101258997)

MapMan bin: Cell cycle organisation > DNA replication > elongation > DNA polymerase delta complex > component POLD3
Identifier: 13.2.3.2.3
Parent bin: Cell cycle organisation > DNA replication > elongation > DNA polymerase delta complex
